One subsystem of AGORA2 Bifidobacterium thermacidophilum subsp thermacidophilum DSM 15837, a genome-scale metabolic model of Bifidobacterium thermacidophilum subsp thermacidophilum DSM 15837, version 2.01: 7 reactions and 2 genes.

1. Ferrochelatase, Cytosol
   Fe2+ + Protoporphyrin → 2 H+ + Protoheme  (cytosol)
   MetaNetX MNXR70157

2. glutamate-1-semialdehyde aminotransferase, EC 5.4.3.8
   L-Glutamate 1-semialdehyde ⇌ 5-Amino-4-oxopentanoate  (cytosol)
   Genes: g.239981.CDS.501
   MetaNetX MNXR2422

3. Porphobilinogen Synthase, EC 4.2.1.24
   2 5-Amino-4-oxopentanoate → 2 H2O + H+ + Porphobilinogen  (cytosol)
   Rhea 24067; KEGG R00036; MetaNetX MNXR103095

4. Hydroxymethylbilane Synthase, EC 2.5.1.61, 4.3.1.8
   H2O + 4 Porphobilinogen → Hydroxymethylbilane + 4 Ammonium  (cytosol)
   Rhea 13188; KEGG R00084; MetaNetX MNXR100658

5. Uroporphyrinogen-Iii Synthase, EC 4.2.1.75
   Hydroxymethylbilane → H2O + Uroporphyrinogen III  (cytosol)
   KEGG R03165; MetaNetX MNXR105139

6. Uroporphyrinogen Decarboxylase (Uroporphyrinogen Iii), EC 4.1.1.37
   4 H+ + Uroporphyrinogen III → 4 CO2 + Coproporphyrinogen III  (cytosol)
   KEGG R03197; MetaNetX MNXR105140

7. Coproporphyrinogen Oxidase (O2 Required), EC 1.3.3.3
   Coproporphyrinogen III + 2 H+ + O2 → 2 CO2 + 2 H2O + Protoporphyrinogen IX  (cytosol)
   Genes: g.239981.CDS.1144
   Rhea 18260; KEGG R03220; MetaNetX MNXR96880

Genes: g.239981.CDS.1144, g.239981.CDS.501

Subsystem: Heme synthesis